MapMan bin: RNA processing > RNA modification > methylthiolation
Species: Oryza sativa ssp. japonica
Database: MapMan bin assignment (PLAZA 5.0)
Identifier: 16.5.6
Parent bin: RNA processing > RNA modification
Child terms with annotated genes: RNA processing > RNA modification > methylthiolation > tRNA methylthiotransferase (1)

RNA processing > RNA modification > methylthiolation > tRNA methylthiotransferase (1):
- LOC4335891 (uncharacterized LOC4335891)
